CDP-diacylglycerol biosynthesis in Streptomyces benahoarensis

Class: Phospholipid metabolism. Proteins placed by automatic annotation (unreviewed entries).

Sub-pathway: CDP-diacylglycerol from sn-glycerol 3-phosphate
Step 3 of 3: phosphatidate cytidylyltransferase (EC 2.7.7.41). Genes: FNZ23_17960 (A0A553Z8R9)
  a 1,2-diacyl-sn-glycero-3-phosphate + CTP + H(+) = a CDP-1,2-diacyl-sn-glycerol + diphosphate [RHEA:16229]
